# Araha.1545s0005 targets

Organism: Arabidopsis halleri
Source: PlantRegMap
Method: promoter motif matches that lie in conserved elements or pass the FunTFBS conservation filter

Targets with a functional binding site (FunTFBS) (336):
Araha.18631s0002, Araha.10736s0007, Araha.2133s0010, Araha.14240s0003, Araha.12988s0003, Araha.4507s0001, Araha.12348s0007, Araha.11285s0001, Araha.1329s0003, Araha.7111s0004, Araha.32949s0003, Araha.6872s0009, Araha.15626s0002, Araha.25299s0013, Araha.15021s0002, Araha.21283s0005, Araha.4880s0001, Araha.1084s0030, Araha.2050s0012, Araha.25099s0005, Araha.1503s0002, Araha.27649s0002, Araha.0070s0002, Araha.0297s0007, Araha.7206s0013,
Araha.16775s0001, Araha.13696s0011, Araha.17406s0004, Araha.5365s0003, Araha.5052s0034, Araha.7805s0004, Araha.19350s0003, Araha.1252s0020, Araha.3975s0009, Araha.17267s0002, Araha.3284s0015, Araha.1705s0001, Araha.13672s0014, Araha.0783s0013, Araha.11100s0002, Araha.12348s0006, Araha.31158s0004, Araha.11010s0004, Araha.1192s0003, Araha.5329s0002, Araha.33049s0013, Araha.11348s0001, Araha.14511s0001, Araha.13672s0010, Araha.2687s0010,
Araha.5540s0013, Araha.26667s0004, Araha.12648s0001, Araha.0539s0006, Araha.34789s0007, Araha.6538s0003, Araha.12817s0007, Araha.2167s0007, Araha.0846s0002, Araha.16804s0005, Araha.6997s0001, Araha.4238s0004, Araha.18038s0001, Araha.14182s0005, Araha.0568s0003, Araha.7640s0001, Araha.14933s0006, Araha.0276s0003, Araha.20640s0003, Araha.3224s0001, Araha.0539s0005, Araha.2330s0001, Araha.6152s0004, Araha.10736s0011, Araha.9474s0010,
Araha.30680s0007, Araha.9455s0002, Araha.5498s0007, Araha.18842s0008, Araha.18811s0001, Araha.4538s0015, Araha.10914s0016, Araha.23826s0001, Araha.18293s0002, Araha.1122s0014, Araha.2506s0016, Araha.13116s0008, Araha.19321s0010, Araha.7961s0007, Araha.16573s0002, Araha.1853s0014, Araha.17616s0002, Araha.14169s0003, Araha.21995s0002, Araha.3495s0003, Araha.0297s0005, Araha.9776s0005, Araha.7399s0004, Araha.12937s0001, Araha.0391s0001,
Araha.36709s0002, Araha.13048s0013, Araha.15705s0007, Araha.2699s0018, Araha.9764s0007, Araha.11451s0009, Araha.5892s0001, Araha.4425s0030, Araha.3353s0002, Araha.5264s0001, Araha.12090s0003, Araha.9617s0009, Araha.19157s0014, Araha.0024s0006, Araha.18479s0009, Araha.7517s0014, Araha.12133s0007, Araha.28036s0002, Araha.7551s0005, Araha.57496s0002, Araha.21275s0003, Araha.0310s0007, Araha.42154s0001, Araha.6365s0008, Araha.2389s0018,
Araha.3451s0006, Araha.13532s0002, Araha.24506s0003, Araha.11754s0001, Araha.3152s0003, Araha.14376s0006, Araha.7904s0014, Araha.15429s0007, Araha.48675s0010, Araha.4189s0008, Araha.25491s0006, Araha.5406s0002, Araha.2123s0003, Araha.5618s0013, Araha.5534s0004, Araha.17470s0003, Araha.11754s0003, Araha.11630s0013, Araha.2490s0024, Araha.0138s0006, Araha.4056s0023, Araha.12210s0014, Araha.9637s0001, Araha.9118s0007, Araha.33702s0008,
Araha.11325s0001, Araha.0602s0002, Araha.10219s0005, Araha.7406s0003, Araha.4196s0003, Araha.7513s0016, Araha.19868s0002, Araha.0049s0014, Araha.1578s0024, Araha.1819s0004, Araha.2832s0003, Araha.4860s0007, Araha.4425s0032, Araha.3659s0005, Araha.4309s0017, Araha.32915s0001, Araha.18741s0002, Araha.13672s0004, Araha.3271s0002, Araha.21372s0001, Araha.28272s0003, Araha.7389s0002, Araha.0297s0006, Araha.7254s0011, Araha.0368s0006,
Araha.6606s0001, Araha.36677s0001, Araha.3362s0050, Araha.5954s0002, Araha.14723s0006, Araha.30177s0007, Araha.3362s0049, Araha.18327s0004, Araha.1578s0023, Araha.12824s0003, Araha.7955s0013, Araha.12857s0004, Araha.5102s0012, Araha.30828s0002, Araha.30680s0009, Araha.8312s0002, Araha.7399s0003, Araha.5647s0002, Araha.38526s0001, Araha.17146s0005, Araha.9274s0004, Araha.2773s0003, Araha.2511s0002, Araha.44914s0003, Araha.0297s0011,
Araha.13526s0005, Araha.3199s0030, Araha.6366s0010, Araha.1435s0009, Araha.2605s0003, Araha.6040s0004, Araha.33049s0006, Araha.3034s0013, Araha.8800s0002, Araha.20468s0009, Araha.12937s0002, Araha.1101s0009, Araha.1956s0005, Araha.18948s0002, Araha.10079s0003, Araha.25336s0001, Araha.11355s0002, Araha.26713s0005, Araha.2214s0001, Araha.1854s0004, Araha.8674s0022, Araha.3284s0017, Araha.0877s0001, Araha.1602s0009, Araha.4532s0003,
Araha.1416s0001, Araha.17616s0005, Araha.2287s0005, Araha.2210s0005, Araha.10186s0003, Araha.10780s0003, Araha.35607s0004, Araha.10230s0005, Araha.6774s0002, Araha.0765s0006, Araha.13412s0006, Araha.6174s0008, Araha.0838s0009, Araha.3124s0001, Araha.18327s0003, Araha.0858s0004, Araha.9089s0003, Araha.26860s0005, Araha.8306s0001, Araha.1602s0010, Araha.0550s0004, Araha.39620s0005, Araha.21010s0010, Araha.0550s0012, Araha.1589s0005,
Araha.2506s0017, Araha.12988s0009, Araha.0602s0003, Araha.5366s0017, Araha.28287s0001, Araha.12793s0001, Araha.41052s0001, Araha.27592s0002, Araha.18075s0004, Araha.23435s0004, Araha.11756s0417, Araha.9570s0014, Araha.17306s0001, Araha.14593s0001, Araha.0971s0021, Araha.4706s0022, Araha.6761s0005, Araha.9128s0006, Araha.15719s0009, Araha.18723s0004, Araha.10766s0008, Araha.5826s0007, Araha.6840s0003, Araha.35607s0014, Araha.0846s0003,
Araha.2310s0001, Araha.15953s0003, Araha.5421s0008, Araha.14231s0004, Araha.15429s0008, Araha.8269s0006, Araha.12210s0013, Araha.18842s0007, Araha.51704s0005, Araha.7805s0003, Araha.17962s0002, Araha.11325s0004, Araha.1421s0002, Araha.21010s0011, Araha.18448s0001, Araha.2817s0009, Araha.33356s0003, Araha.0971s0015, Araha.25545s0001, Araha.11735s0004, Araha.2415s0007, Araha.39200s0002, Araha.3038s0003, Araha.8636s0002, Araha.3093s0019,
Araha.5144s0002, Araha.3212s0009, Araha.30828s0006, Araha.6616s0011, Araha.15483s0001, Araha.4706s0023, Araha.4194s0006, Araha.1503s0004, Araha.10230s0004, Araha.2597s0007, Araha.22650s0013, Araha.9128s0002, Araha.11097s0012, Araha.10136s0003, Araha.13651s0009, Araha.4647s0006, Araha.6556s0006, Araha.3147s0010, Araha.12146s0011, Araha.1329s0004, Araha.2597s0006, Araha.21176s0006, Araha.18811s0002, Araha.24867s0014, Araha.27914s0001,
Araha.8678s0005, Araha.35673s0004, Araha.18004s0003, Araha.7513s0017, Araha.2769s0012, Araha.35607s0007, Araha.1503s0014, Araha.21147s0004, Araha.24506s0008, Araha.8372s0002, Araha.0838s0008

Targets with a motif in a conserved element (837):
Araha.0009s0003, Araha.0009s0006, Araha.0024s0008, Araha.0028s0009, Araha.0028s0013, Araha.0091s0002, Araha.0091s0019, Araha.0138s0003, Araha.0246s0007, Araha.0262s0005, Araha.0278s0001, Araha.0281s0005, Araha.0298s0006, Araha.0299s0003, Araha.0299s0011, Araha.0303s0014, Araha.0330s0003, Araha.0351s0004, Araha.0358s0002, Araha.0358s0007, Araha.0361s0007, Araha.0367s0003, Araha.0393s0008, Araha.0396s0002, Araha.0398s0004,
Araha.0425s0004, Araha.0439s0008, Araha.0443s0003, Araha.0482s0006, Araha.0499s0001, Araha.0499s0002, Araha.0501s0003, Araha.0501s0004, Araha.0510s0001, Araha.0529s0005, Araha.0550s0001, Araha.0550s0002, Araha.0550s0023, Araha.0550s0032, Araha.0550s0039, Araha.0550s0049, Araha.0568s0006, Araha.0568s0007, Araha.0602s0008, Araha.0602s0011, Araha.0602s0012, Araha.0602s0018, Araha.0625s0001, Araha.0626s0015, Araha.0626s0016,
Araha.0632s0003, Araha.0632s0014, Araha.0642s0003, Araha.0650s0014, Araha.0650s0016, Araha.0656s0007, Araha.0656s0009, Araha.0665s0004, Araha.0687s0013, Araha.0732s0004, Araha.0738s0003, Araha.0796s0001, Araha.0838s0007, Araha.0838s0012, Araha.0863s0004, Araha.0881s0005, Araha.0881s0006, Araha.0881s0016, Araha.0889s0002, Araha.0898s0003, Araha.0898s0004, Araha.0947s0001, Araha.0948s0002, Araha.10007s0011, Araha.10017s0004,
Araha.10037s0004, Araha.1006s0004, Araha.10079s0001, Araha.10079s0005, Araha.10220s0003, Araha.10220s0005, Araha.10249s0002, Araha.10283s0002, Araha.10283s0006, Araha.10286s0002, Araha.10304s0001, Araha.10310s0008, Araha.10369s0003, Araha.10571s0001, Araha.10572s0005, Araha.10595s0002, Araha.10643s0004, Araha.10643s0005, Araha.10643s0014, Araha.10766s0006, Araha.10766s0007, Araha.10772s0003, Araha.10781s0002, Araha.1084s0009, Araha.1084s0042,
Araha.1084s0046, Araha.10862s0002, Araha.10862s0007, Araha.10862s0009, Araha.10914s0024, Araha.10976s0015, Araha.10976s0016, Araha.11100s0001, Araha.11116s0003, Araha.11116s0004, Araha.11126s0011, Araha.11209s0004, Araha.11223s0003, Araha.11242s0014, Araha.11325s0007, Araha.11355s0009, Araha.1138s0011, Araha.1138s0012, Araha.1138s0026, Araha.11451s0008, Araha.11523s0005, Araha.11551s0012, Araha.11737s0001, Araha.11754s0002, Araha.11909s0001,
Araha.11917s0005, Araha.11925s0002, Araha.11949s0004, Araha.12033s0001, Araha.12076s0007, Araha.12093s0001, Araha.12103s0005, Araha.12133s0004, Araha.12133s0005, Araha.12204s0005, Araha.12215s0010, Araha.12231s0001, Araha.12240s0002, Araha.12255s0013, Araha.12281s0003, Araha.12281s0005, Araha.12285s0004, Araha.12285s0008, Araha.12285s0009, Araha.12450s0005, Araha.12450s0006, Araha.12520s0003, Araha.12520s0007, Araha.12521s0004, Araha.12605s0007,
Araha.12605s0014, Araha.12619s0008, Araha.12632s0018, Araha.12632s0019, Araha.12632s0020, Araha.12648s0003, Araha.12648s0004, Araha.12661s0003, Araha.12661s0009, Araha.12666s0008, Araha.12666s0011, Araha.12666s0013, Araha.12666s0016, Araha.12680s0001, Araha.12684s0002, Araha.1272s0009, Araha.12732s0022, Araha.12776s0001, Araha.12776s0014, Araha.12795s0007, Araha.12795s0011, Araha.12798s0005, Araha.12807s0002, Araha.12821s0001, Araha.1283s0006,
Araha.1283s0008, Araha.1295s0008, Araha.1295s0013, Araha.12970s0005, Araha.12970s0007, Araha.1304s0011, Araha.1306s0002, Araha.13116s0007, Araha.13135s0003, Araha.13178s0001, Araha.13178s0009, Araha.13178s0017, Araha.13232s0005, Araha.13360s0003, Araha.13360s0006, Araha.13393s0002, Araha.13406s0002, Araha.13406s0006, Araha.13512s0004, Araha.13516s0004, Araha.13516s0007, Araha.13516s0008, Araha.13516s0012, Araha.13521s0005, Araha.13532s0006,
Araha.13692s0016, Araha.13692s0022, Araha.13695s0001, Araha.1373s0013, Araha.13920s0015, Araha.13924s0004, Araha.13924s0011, Araha.13924s0012, Araha.14034s0001, Araha.14034s0008, Araha.1407s0013, Araha.1407s0016, Araha.1407s0045, Araha.14143s0004, Araha.1421s0006, Araha.1421s0011, Araha.14227s0013, Araha.14249s0001, Araha.14319s0010, Araha.14387s0012, Araha.14397s0002, Araha.14540s0005, Araha.1474s0006, Araha.14754s0002, Araha.14754s0004,
Araha.14782s0005, Araha.14803s0004, Araha.1486s0003, Araha.14948s0001, Araha.1514s0002, Araha.15174s0002, Araha.1523s0008, Araha.15288s0003, Araha.15345s0003, Araha.15352s0006, Araha.15383s0008, Araha.15624s0002, Araha.15627s0003, Araha.15627s0026, Araha.15671s0002, Araha.15705s0004, Araha.15719s0002, Araha.15719s0003, Araha.1578s0017, Araha.1578s0033, Araha.1578s0034, Araha.1578s0035, Araha.15791s0002, Araha.15796s0001, Araha.15805s0001,
Araha.15831s0003, Araha.15870s0001, Araha.1590s0001, Araha.15933s0001, Araha.15942s0003, Araha.15990s0001, Araha.16035s0001, Araha.16057s0002, Araha.16074s0001, Araha.1610s0001, Araha.1610s0002, Araha.1610s0019, Araha.1610s0027, Araha.16110s0007, Araha.16112s0007, Araha.16118s0007, Araha.1612s0008, Araha.1615s0014, Araha.1615s0016, Araha.1615s0017, Araha.1615s0018, Araha.1623s0010, Araha.16250s0001, Araha.16261s0016, Araha.16361s0002,
Araha.16400s0009, Araha.16445s0004, Araha.1644s0002, Araha.1644s0004, Araha.16452s0001, Araha.1654s0002, Araha.16550s0005, Araha.1657s0007, Araha.16597s0004, Araha.16643s0003, Araha.16775s0003, Araha.16804s0013, Araha.16864s0001, Araha.16893s0001, Araha.17006s0013, Araha.17080s0005, Araha.17146s0003, Araha.17172s0003, Araha.17172s0006, Araha.17178s0008, Araha.1735s0004, Araha.1735s0007, Araha.17420s0007, Araha.17420s0010, Araha.1744s0013,
Araha.1744s0014, Araha.17452s0003, Araha.17454s0007, Araha.17470s0013, Araha.17654s0002, Araha.17667s0003, Araha.17735s0002, Araha.17735s0004, Araha.17825s0001, Araha.1786s0003, Araha.1786s0011, Araha.17874s0003, Araha.17879s0001, Araha.18064s0001, Araha.1807s0010, Araha.1819s0002, Araha.18278s0005, Araha.18459s0020, Araha.18459s0021, Araha.1852s0001, Araha.1853s0003, Araha.1853s0011, Araha.18658s0002, Araha.18703s0005, Araha.18703s0006,
Araha.18723s0002, Araha.18842s0001, Araha.18846s0003, Araha.18890s0002, Araha.18939s0004, Araha.18939s0005, Araha.18948s0001, Araha.18996s0001, Araha.19000s0004, Araha.19087s0002, Araha.1911s0001, Araha.19157s0003, Araha.19415s0002, Araha.19449s0003, Araha.19466s0007, Araha.1946s0003, Araha.19609s0008, Araha.1971s0012, Araha.1975s0009, Araha.19845s0011, Araha.19997s0004, Araha.2031s0005, Araha.20405s0001, Araha.20436s0006, Araha.2044s0001,
Araha.20468s0003, Araha.20468s0010, Araha.20468s0011, Araha.2056s0006, Araha.20713s0001, Araha.20713s0002, Araha.20719s0001, Araha.20765s0003, Araha.20765s0004, Araha.20765s0006, Araha.20807s0004, Araha.21010s0019, Araha.2103s0003, Araha.21099s0005, Araha.2109s0001, Araha.21152s0001, Araha.21176s0004, Araha.2119s0012, Araha.21235s0003, Araha.21241s0002, Araha.21679s0002, Araha.21828s0008, Araha.2192s0004, Araha.22119s0003, Araha.2214s0012,
Araha.2214s0013, Araha.22229s0001, Araha.22229s0004, Araha.22287s0005, Araha.2234s0002, Araha.22441s0004, Araha.22441s0005, Araha.2249s0008, Araha.22514s0005, Araha.2258s0023, Araha.22702s0002, Araha.2280s0001, Araha.22882s0002, Araha.2292s0010, Araha.2296s0012, Araha.2296s0022, Araha.2296s0026, Araha.22999s0002, Araha.22999s0005, Araha.22999s0006, Araha.23100s0001, Araha.2310s0020, Araha.23208s0012, Araha.2321s0010, Araha.23250s0006,
Araha.23330s0004, Araha.23330s0005, Araha.23368s0012, Araha.23460s0001, Araha.2363s0004, Araha.23688s0003, Araha.23701s0001, Araha.23752s0006, Araha.23780s0002, Araha.2389s0016, Araha.2389s0026, Araha.24071s0001, Araha.2407s0003, Araha.24227s0005, Araha.24247s0001, Araha.24378s0001, Araha.2452s0001, Araha.24635s0005, Araha.24682s0002, Araha.24682s0003, Araha.2474s0029, Araha.24867s0004, Araha.2490s0031, Araha.24952s0004, Araha.25182s0003,
Araha.25214s0003, Araha.25219s0009, Araha.25299s0012, Araha.25327s0002, Araha.25327s0006, Araha.2546s0001, Araha.2549s0003, Araha.2549s0010, Araha.2549s0014, Araha.2561s0006, Araha.2561s0007, Araha.2561s0016, Araha.2561s0017, Araha.25874s0001, Araha.25874s0012, Araha.2592s0004, Araha.2594s0001, Araha.2594s0008, Araha.25971s0005, Araha.2597s0004, Araha.2597s0019, Araha.2615s0002, Araha.26289s0001, Araha.26360s0002, Araha.2637s0023,
Araha.26563s0006, Araha.26664s0002, Araha.26713s0006, Araha.2699s0003, Araha.2699s0004, Araha.2699s0022, Araha.27115s0002, Araha.2717s0002, Araha.2719s0001, Araha.2719s0003, Araha.2719s0005, Araha.2719s0006, Araha.2722s0016, Araha.27235s0005, Araha.27301s0001, Araha.2734s0004, Araha.27544s0003, Araha.2771s0006, Araha.2773s0002, Araha.2773s0013, Araha.2773s0024, Araha.2773s0025, Araha.27768s0004, Araha.2779s0002, Araha.27834s0002,
Araha.2788s0003, Araha.28036s0001, Araha.28134s0004, Araha.28394s0001, Araha.28413s0001, Araha.28487s0006, Araha.2867s0011, Araha.2878s0023, Araha.28810s0001, Araha.29206s0001, Araha.29413s0002, Araha.29529s0002, Araha.2991s0007, Araha.30213s0001, Araha.30213s0005, Araha.30213s0006, Araha.3034s0026, Araha.3034s0034, Araha.3034s0041, Araha.3055s0004, Araha.3055s0005, Araha.30680s0001, Araha.30759s0003, Araha.30867s0004, Araha.30893s0007,
Araha.3091s0010, Araha.3093s0006, Araha.3093s0010, Araha.3093s0028, Araha.3105s0053, Araha.31166s0002, Araha.3134s0013, Araha.3147s0007, Araha.31503s0002, Araha.3152s0006, Araha.3205s0026, Araha.3224s0006, Araha.32369s0004, Araha.3248s0002, Araha.32599s0003, Araha.3284s0004, Araha.3284s0019, Araha.3287s0008, Araha.32978s0004, Araha.33049s0007, Araha.33356s0004, Araha.3353s0001, Araha.3353s0005, Araha.3353s0006, Araha.3358s0001,
Araha.3362s0043, Araha.3362s0055, Araha.33985s0006, Araha.33986s0003, Araha.3403s0016, Araha.3417s0001, Araha.34438s0005, Araha.34476s0001, Araha.34496s0004, Araha.3449s0002, Araha.3455s0007, Araha.34789s0003, Araha.34789s0005, Araha.34834s0004, Araha.3495s0017, Araha.3515s0002, Araha.3539s0003, Araha.35400s0008, Araha.3556s0007, Araha.35607s0006, Araha.3597s0021, Araha.36143s0003, Araha.3626s0006, Araha.36719s0001, Araha.3702s0008,
Araha.37234s0004, Araha.37389s0001, Araha.37986s0002, Araha.3811s0002, Araha.38372s0001, Araha.38372s0003, Araha.3837s0017, Araha.3845s0001, Araha.3845s0009, Araha.3845s0010, Araha.38479s0002, Araha.38521s0005, Araha.3859s0001, Araha.38650s0002, Araha.38658s0001, Araha.38658s0003, Araha.39079s0006, Araha.3931s0001, Araha.3931s0005, Araha.3931s0007, Araha.3931s0008, Araha.3948s0001, Araha.39649s0001, Araha.3974s0003, Araha.3974s0004,
Araha.3974s0009, Araha.40035s0003, Araha.40054s0001, Araha.40216s0002, Araha.4024s0010, Araha.40357s0004, Araha.4056s0011, Araha.4056s0012, Araha.40718s0001, Araha.4080s0005, Araha.4092s0005, Araha.4092s0016, Araha.4092s0019, Araha.4197s0002, Araha.4229s0008, Araha.4229s0015, Araha.4229s0019, Araha.4229s0020, Araha.4235s0024, Araha.4249s0003, Araha.4249s0005, Araha.4249s0012, Araha.4260s0006, Araha.4262s0012, Araha.4280s0001,
Araha.4280s0002, Araha.4299s0005, Araha.43001s0003, Araha.43003s0001, Araha.4300s0005, Araha.4309s0007, Araha.4352s0004, Araha.43914s0003, Araha.4409s0001, Araha.4425s0007, Araha.4425s0020, Araha.4425s0023, Araha.4425s0033, Araha.4425s0034, Araha.4430s0002, Araha.4433s0007, Araha.4433s0012, Araha.4439s0003, Araha.4449s0003, Araha.44846s0002, Araha.4486s0005, Araha.4486s0006, Araha.4507s0015, Araha.4512s0002, Araha.4531s0002,
Araha.4531s0020, Araha.4531s0026, Araha.4538s0021, Araha.4706s0025, Araha.4747s0008, Araha.4747s0009, Araha.4747s0010, Araha.4747s0014, Araha.4747s0015, Araha.47494s0003, Araha.47708s0006, Araha.4820s0020, Araha.4820s0023, Araha.4820s0024, Araha.4834s0002, Araha.48675s0012, Araha.48675s0015, Araha.4931s0004, Araha.4931s0005, Araha.4931s0006, Araha.4938s0001, Araha.4996s0003, Araha.4996s0004, Araha.5000s0003, Araha.5002s0005,
Araha.5004s0011, Araha.5004s0012, Araha.5004s0017, Araha.5006s0027, Araha.5008s0004, Araha.5020s0002, Araha.5020s0004, Araha.5020s0006, Araha.5030s0001, Araha.5052s0008, Araha.5052s0031, Araha.5052s0039, Araha.5099s0004, Araha.5101s0011, Araha.5127s0001, Araha.5159s0001, Araha.5184s0004, Araha.51984s0004, Araha.5203s0005, Araha.5204s0007, Araha.52435s0002, Araha.5259s0003, Araha.5348s0010, Araha.5354s0002, Araha.5397s0004,
Araha.5406s0004, Araha.5485s0003, Araha.5485s0005, Araha.5485s0014, Araha.5498s0026, Araha.5499s0005, Araha.5509s0005, Araha.5509s0006, Araha.5556s0001, Araha.5618s0015, Araha.5636s0005, Araha.5636s0006, Araha.5644s0010, Araha.5658s0002, Araha.5658s0007, Araha.5715s0020, Araha.57288s0004, Araha.5748s0001, Araha.5748s0002, Araha.5777s0005, Araha.5777s0008, Araha.5787s0002, Araha.5787s0003, Araha.57891s0003, Araha.5821s0011,
Araha.5821s0012, Araha.5833s0001, Araha.5856s0005, Araha.58822s0001, Araha.5904s0001, Araha.5929s0004, Araha.5953s0004, Araha.5983s0001, Araha.6022s0001, Araha.6032s0002, Araha.6098s0004, Araha.6102s0004, Araha.6115s0002, Araha.6174s0003, Araha.6174s0031, Araha.6174s0033, Araha.6226s0004, Araha.6236s0009, Araha.6236s0015, Araha.6238s0001, Araha.6262s0008, Araha.6262s0010, Araha.6308s0003, Araha.6334s0002, Araha.6343s0013,
Araha.6352s0001, Araha.6353s0008, Araha.6366s0003, Araha.6366s0004, Araha.6418s0002, Araha.6424s0005, Araha.6424s0007, Araha.6429s0003, Araha.6467s0015, Araha.6499s0001, Araha.6499s0002, Araha.6556s0001, Araha.6556s0008, Araha.6699s0007, Araha.6726s0003, Araha.6740s0008, Araha.6751s0001, Araha.6761s0002, Araha.6793s0007, Araha.6808s0001, Araha.6837s0001, Araha.6840s0004, Araha.6872s0008, Araha.6915s0005, Araha.6997s0008,
Araha.7020s0002, Araha.7037s0002, Araha.7037s0003, Araha.7037s0009, Araha.7055s0003, Araha.7188s0009, Araha.7206s0010, Araha.7206s0011, Araha.7206s0012, Araha.7206s0016, Araha.7254s0009, Araha.7254s0015, Araha.7395s0003, Araha.7406s0008, Araha.7438s0003, Araha.7505s0006, Araha.7517s0002, Araha.7551s0008, Araha.7551s0009, Araha.7562s0001, Araha.7624s0002, Araha.7683s0007, Araha.7683s0008, Araha.7720s0003, Araha.7743s0003,
Araha.7743s0004, Araha.7767s0013, Araha.7767s0015, Araha.7837s0023, Araha.7837s0024, Araha.7900s0003, Araha.7900s0006, Araha.7904s0009, Araha.7955s0014, Araha.7989s0006, Araha.8004s0001, Araha.8008s0004, Araha.8008s0006, Araha.8060s0004, Araha.8060s0005, Araha.8063s0003, Araha.8162s0003, Araha.8306s0002, Araha.8306s0017, Araha.8375s0005, Araha.8400s0005, Araha.8409s0011, Araha.8490s0010, Araha.8490s0011, Araha.8490s0014,
Araha.8578s0002, Araha.8578s0004, Araha.8614s0003, Araha.8674s0014, Araha.8729s0004, Araha.8755s0004, Araha.8755s0009, Araha.8755s0010, Araha.8819s0003, Araha.8824s0001, Araha.8902s0001, Araha.8926s0005, Araha.8947s0001, Araha.8967s0004, Araha.8989s0003, Araha.9010s0004, Araha.9065s0001, Araha.9074s0001, Araha.9087s0007, Araha.9087s0012, Araha.9182s0012, Araha.9375s0006, Araha.9375s0008, Araha.9436s0002, Araha.9462s0007,
Araha.9507s0009, Araha.9507s0010, Araha.9507s0012, Araha.9570s0015, Araha.9576s0001, Araha.9736s0001, Araha.9736s0002, Araha.9740s0001, Araha.9852s0004, Araha.9950s0003, Araha.9950s0006, Araha.9992s0002
